FAD biosynthesis in Kurthia sibirica

Class: Cofactor biosynthesis. Proteins placed by automatic annotation (unreviewed entries).

Sub-pathway: FAD from FMN
Step 1 of 1: FAD synthase (EC 2.7.7.2); riboflavin kinase (EC 2.7.1.26). Genes: DEX24_01175 (A0A2U3AQX7)
  FMN + ATP + H(+) = FAD + diphosphate [RHEA:17237]
  riboflavin + ATP = FMN + ADP + H(+) [RHEA:14357]
